Phytohormone action > signalling peptides > NCRP (non-cysteine-rich-peptide) category > GLV/RGF/CLEL-peptide activity
Oryza sativa Japonica Group, MapMan bin assignment (MapMan store resource 541)

Identifier: 11.10.1.8
Parent bin: Phytohormone action > signalling peptides > NCRP (non-cysteine-rich-peptide) category
Child terms with annotated genes: Phytohormone action > signalling peptides > NCRP (non-cysteine-rich-peptide) category > GLV/RGF/CLEL-peptide activity > RGF-precursor polypeptide (4); Phytohormone action > signalling peptides > NCRP (non-cysteine-rich-peptide) category > GLV/RGF/CLEL-peptide activity > RGF-peptide receptor (RGFR) (6)

Phytohormone action > signalling peptides > NCRP (non-cysteine-rich-peptide) category > GLV/RGF/CLEL-peptide activity > RGF-precursor polypeptide (4):
LOC_Os04g46850, LOC9271760, LOC4328573, LOC9271328

Phytohormone action > signalling peptides > NCRP (non-cysteine-rich-peptide) category > GLV/RGF/CLEL-peptide activity > RGF-peptide receptor (RGFR) (6):
LOC4327633 LOC4335004 LOC4341409 LOC4345915 LOC4347378 LOC_Os05g07740
